DTTP biosynthesis in Dyadobacter koreensis

Class: Pyrimidine metabolism. Proteins placed by automatic annotation (unreviewed entries).

Member: thymidylate synthase (EC 2.1.1.45). Genes: thyA (SAMN04487995_2155, A0A1H6THG2)
  dUMP + (6R)-5,10-methylene-5,6,7,8-tetrahydrofolate = 7,8-dihydrofolate + dTMP [RHEA:12104]
